Organism: Emticicia agri. Proteins placed by automatic annotation (unreviewed entries).

Other members. Genes: efp (EWM59_13175, A0A4Q5M044)

Pathway: polypeptide chain elongation (protein biosynthesis) in Emticicia agri.
